Pentose phosphate pathway in Lelliottia amnigena
Subsystem of Lelliottia_amnigena_S20_bc20__testmultiplegenomes_RAST_fbamodel_SEED_model (TheMEMOLab/SalmonMicrobialGenomeAtlas_SMGA), a genome-scale metabolic model of Lelliottia amnigena. It holds 20 reactions and 36 genes.
The model file names no subsystems; reactions are grouped by the subsystem or pathway that their identifiers have in BiGG, VMH, KEGG or MetaCyc, so a group may be only a fragment of its pathway.

1. ATP:2-dehydro-3-deoxy-D-gluconate 6-phosphotransferase, EC 2.7.1.178, 2.7.1.45
   ATP + 2-keto-3-deoxygluconate => ADP + H+ + 2-Keto-3-deoxy-6-phosphogluconate  (cytosol_0)
   Genes: Lelliottia_amnigena_S20_bc20__testmultiplegenomes.RAST.CDS.3864

2. 2 dehydro 3 deoxy D gluconate 6 phosphate D glyceraldehyde 3 phosphate lyase, EC 4.1.2.-, 4.1.2.14
   2-Keto-3-deoxy-6-phosphogluconate => Pyruvate + Glyceraldehyde3-phosphate  (cytosol_0)
   Genes: Lelliottia_amnigena_S20_bc20__testmultiplegenomes.RAST.CDS.1987

3. sedoheptulose 7 phosphate D glyceraldehyde 3 phosphate glyceronetransferase, EC 2.2.1.2
   Glyceraldehyde3-phosphate + Sedoheptulose7-phosphate <=> D-fructose-6-phosphate + D-Erythrose4-phosphate  (cytosol_0)
   Genes: Lelliottia_amnigena_S20_bc20__testmultiplegenomes.RAST.CDS.5313 or Lelliottia_amnigena_S20_bc20__testmultiplegenomes.RAST.CDS.978 or Lelliottia_amnigena_S20_bc20__testmultiplegenomes.RAST.CDS.980 or Lelliottia_amnigena_S20_bc20__testmultiplegenomes.RAST.CDS.979

4. Sedoheptulose 7 phosphate D glyceraldehyde 3 phosphate glycolaldehyde transferase, EC 2.2.1.1
   Glyceraldehyde3-phosphate + Sedoheptulose7-phosphate <=> ribose-5-phosphate + D-Xylulose5-phosphate  (cytosol_0)
   Genes: (Lelliottia_amnigena_S20_bc20__testmultiplegenomes.RAST.CDS.972 or Lelliottia_amnigena_S20_bc20__testmultiplegenomes.RAST.CDS.974 or Lelliottia_amnigena_S20_bc20__testmultiplegenomes.RAST.CDS.2873 or Lelliottia_amnigena_S20_bc20__testmultiplegenomes.RAST.CDS.977 or Lelliottia_amnigena_S20_bc20__testmultiplegenomes.RAST.CDS.973) or Lelliottia_amnigena_S20_bc20__testmultiplegenomes.RAST.CDS.1148 or Lelliottia_amnigena_S20_bc20__testmultiplegenomes.RAST.CDS.1147

5. D ribose 5 phosphate aldose ketose isomerase, EC 5.3.1.6
   ribose-5-phosphate <=> D-Ribulose5-phosphate  (cytosol_0)
   Genes: Lelliottia_amnigena_S20_bc20__testmultiplegenomes.RAST.CDS.2864

6. D-Ribulose-5-phosphate 3-epimerase, EC 5.1.3.1
   D-Ribulose5-phosphate <=> D-Xylulose5-phosphate  (cytosol_0)
   Genes: Lelliottia_amnigena_S20_bc20__testmultiplegenomes.RAST.CDS.3635 or Lelliottia_amnigena_S20_bc20__testmultiplegenomes.RAST.CDS.3636

7. ATP D ribose 5 phosphate diphosphotransferase, EC 2.7.6.1
   ATP + ribose-5-phosphate <=> AMP + H+ + PRPP  (cytosol_0)
   Genes: Lelliottia_amnigena_S20_bc20__testmultiplegenomes.RAST.CDS.2164 or Lelliottia_amnigena_S20_bc20__testmultiplegenomes.RAST.CDS.2165

8. D-Ribose 1,5-phosphomutase, EC 5.4.2.2, 5.4.2.7
   ribose-5-phosphate => Ribose 1-phosphate  (cytosol_0)
   Genes: Lelliottia_amnigena_S20_bc20__testmultiplegenomes.RAST.CDS.5381 or Lelliottia_amnigena_S20_bc20__testmultiplegenomes.RAST.CDS.5380

9. 2 deoxy D ribose 5 phosphate acetaldehyde lyase D glyceraldehyde 3 phosphate forming, EC 4.1.2.4
   deoxyribose-5-phosphate <=> Acetaldehyde + Glyceraldehyde3-phosphate  (cytosol_0)
   Genes: Lelliottia_amnigena_S20_bc20__testmultiplegenomes.RAST.CDS.5384

10. 6-Phospho-D-glucono-1,5-lactone lactonohydrolase, EC 3.1.1.31
   H2O + 6-phospho-D-glucono-1-5-lactone => H+ + 6-Phospho-D-gluconate  (cytosol_0)
   Genes: Lelliottia_amnigena_S20_bc20__testmultiplegenomes.RAST.CDS.7974 or Lelliottia_amnigena_S20_bc20__testmultiplegenomes.RAST.CDS.7973 or Lelliottia_amnigena_S20_bc20__testmultiplegenomes.RAST.CDS.7975

11. 6 Phospho D gluconate hydro lyase2 dehydro 3 deoxy 6 phospho D gluconate forming, EC 4.2.1.12
   6-Phospho-D-gluconate => H2O + 2-Keto-3-deoxy-6-phosphogluconate  (cytosol_0)
   Genes: Lelliottia_amnigena_S20_bc20__testmultiplegenomes.RAST.CDS.1985 or Lelliottia_amnigena_S20_bc20__testmultiplegenomes.RAST.CDS.1984 or Lelliottia_amnigena_S20_bc20__testmultiplegenomes.RAST.CDS.1986

12. 6-Phospho-D-gluconate:NADP+ 2-oxidoreductase (decarboxylating), EC 1.1.1.351, 1.1.1.44
   NADP + 6-Phospho-D-gluconate => NADPH + CO2 + D-Ribulose5-phosphate  (cytosol_0)
   Genes: (Lelliottia_amnigena_S20_bc20__testmultiplegenomes.RAST.CDS.1556 or Lelliottia_amnigena_S20_bc20__testmultiplegenomes.RAST.CDS.1557) or (Lelliottia_amnigena_S20_bc20__testmultiplegenomes.RAST.CDS.1556 or Lelliottia_amnigena_S20_bc20__testmultiplegenomes.RAST.CDS.1557)

13. 6-phospho-D-gluconate:NADP+ 2-oxidoreductase, EC 1.1.1.43
   NADP + 6-Phospho-D-gluconate <=> NADPH + 6-Phospho-2-dehydro-D-gluconate  (cytosol_0)
   Genes: Lelliottia_amnigena_S20_bc20__testmultiplegenomes.RAST.CDS.4633 or Lelliottia_amnigena_S20_bc20__testmultiplegenomes.RAST.CDS.4634

14. 6-Phospho-D-gluconate hydro-lyase(2-dehydro-3-deoxy-6-phospho-D-gluconate-forming), EC 4.2.1.12
   6-Phospho-D-gluconate => H2O + 2-Dehydro-3-deoxy-D-galactonate 6-phosphate  (cytosol_0)
   Genes: Lelliottia_amnigena_S20_bc20__testmultiplegenomes.RAST.CDS.1985 or Lelliottia_amnigena_S20_bc20__testmultiplegenomes.RAST.CDS.1986 or Lelliottia_amnigena_S20_bc20__testmultiplegenomes.RAST.CDS.1984

15. ATP:D-Gluconate 6-phosphotransferase, EC 2.7.1.12
   ATP + GLCN => ADP + H+ + 6-Phospho-D-gluconate  (cytosol_0)
   Genes: Lelliottia_amnigena_S20_bc20__testmultiplegenomes.RAST.CDS.3729

16. ATP:D-ribose 5-phosphotransferase, EC 2.7.1.15
   ATP + D-Ribose => ADP + H+ + ribose-5-phosphate  (cytosol_0)
   Genes: Lelliottia_amnigena_S20_bc20__testmultiplegenomes.RAST.CDS.4227

17. ATP R glycerate 2 phosphotransferase, EC 2.7.1.-, 2.7.1.165, 2.7.1.31
   ATP + Glycerate => ADP + H+ + 2-Phospho-D-glycerate  (cytosol_0)
   Genes: Lelliottia_amnigena_S20_bc20__testmultiplegenomes.RAST.CDS.3235

18. ATP:ribose-1,5-bisphosphate phosphotransferase, EC 2.7.4.23
   ATP + Ribose 1,5-bisphosphate => ADP + H+ + PRPP  (cytosol_0)
   Genes: Lelliottia_amnigena_S20_bc20__testmultiplegenomes.RAST.CDS.4851 or Lelliottia_amnigena_S20_bc20__testmultiplegenomes.RAST.CDS.4852

19. 2-Deoxy-D-ribose 1-phosphate 1,5-phosphomutase, EC 5.4.2.7
   deoxyribose-1-phosphate <=> deoxyribose-5-phosphate  (cytosol_0)
   Genes: Lelliottia_amnigena_S20_bc20__testmultiplegenomes.RAST.CDS.5381 or Lelliottia_amnigena_S20_bc20__testmultiplegenomes.RAST.CDS.5380

20. Deoxyribokinase, EC 2.7.1.15
   ADP + H+ + deoxyribose-5-phosphate <=> ATP + Thyminose  (cytosol_0)
   Genes: Lelliottia_amnigena_S20_bc20__testmultiplegenomes.RAST.CDS.4227